# Pdyn
Organism: Rattus norvegicus (translated from human by orthology)
Evidence: text mining, prediction, high-throughput screens or automatic expansion of pathway diagrams; not curated as such by hand
Identifier: F1M7S3

Text-mined or predicted regulation:
Fos (Protein c-Fos) induces transcription of Pdyn [GEREDB; PMID 7568884, 7777163, 9037530, 9089206, 9116798, 9473689]
Jun (Transcription factor Jun) induces transcription of Pdyn [ExTRI, GEREDB, RegNetwork, TRED, DoRothEA confidence D; PMID 8840008, 9037530, 9473689]
A0A8I5ZRK7 induces transcription of Pdyn [GEREDB; PMID 9773984]
Neurod1 (Neurogenic differentiation factor 1) induces transcription of Pdyn [GEREDB; PMID 18721803]
Neurod2 induces transcription of Pdyn [GEREDB; PMID 18721803]
Neurod6 induces transcription of Pdyn [GEREDB; PMID 18721803]
Ptf1a (Pancreas transcription factor 1 subunit alpha) induces transcription of Pdyn [GEREDB; PMID 18721803]
Sp1 (Transcription factor Sp1) induces transcription of Pdyn [ExTRI; PMID 22698692]
Transcription factors without a cited paper, each regulates transcription of Pdyn: A0A8I5ZMQ8, Egr1, Esr1, Foxa1, Mitf [PAZAR, DoRothEA confidence D]